# Protein homeostasis > ubiquitin-proteasome system > ubiquitin-fold protein conjugation > Cullin-based ubiquitylation complexes > CUL4-DDB1 E3 ubiquitin ligase complexes > core adapter component DDB1

Organism: Eucalyptus grandis
Source: MapMan bin assignment (PLAZA 5.0)

Genes assigned to this bin (1):
- LOC104415814 (DNA damage-binding protein 1)

Identifier: 19.2.2.8.3.2
Parent bin: Protein homeostasis > ubiquitin-proteasome system > ubiquitin-fold protein conjugation > Cullin-based ubiquitylation complexes > CUL4-DDB1 E3 ubiquitin ligase complexes
